# Cytoskeleton organisation > actin and tubulin folding > Prefoldin co-chaperone complex

Organism: Setaria viridis
Source: MapMan bin assignment (PLAZA 5.0)

Cytoskeleton organisation > actin and tubulin folding > Prefoldin co-chaperone complex > component PFD1 (1):
LOC117850566

Cytoskeleton organisation > actin and tubulin folding > Prefoldin co-chaperone complex > component PFD2 (2):
LOC117833034, LOC117854275

Cytoskeleton organisation > actin and tubulin folding > Prefoldin co-chaperone complex > component PFD3 (1):
- LOC117848678 (prefoldin subunit 3)

Cytoskeleton organisation > actin and tubulin folding > Prefoldin co-chaperone complex > component PFD4 (1):
- LOC117841032 (probable prefoldin subunit 4)

Cytoskeleton organisation > actin and tubulin folding > Prefoldin co-chaperone complex > component PFD5 (1):
- LOC117838722 (prefoldin subunit 5)

Cytoskeleton organisation > actin and tubulin folding > Prefoldin co-chaperone complex > component PFD6 (1):
LOC117841512

Identifier: 20.3.2
Parent bin: Cytoskeleton organisation > actin and tubulin folding
Child terms with annotated genes: Cytoskeleton organisation > actin and tubulin folding > Prefoldin co-chaperone complex > component PFD1 (1); Cytoskeleton organisation > actin and tubulin folding > Prefoldin co-chaperone complex > component PFD2 (2); Cytoskeleton organisation > actin and tubulin folding > Prefoldin co-chaperone complex > component PFD3 (1); Cytoskeleton organisation > actin and tubulin folding > Prefoldin co-chaperone complex > component PFD4 (1); Cytoskeleton organisation > actin and tubulin folding > Prefoldin co-chaperone complex > component PFD5 (1); Cytoskeleton organisation > actin and tubulin folding > Prefoldin co-chaperone complex > component PFD6 (1)
